A KEGG organism pathway
Organism: Corynebacterium diphtheriae HC03 (Prokaryotes > Bacteria > Actinomycetota > Corynebacterium)
Projected from a reference pathway through KEGG orthologs, so not all of it need apply to this organism.

## Reactions
* di-trans,poly-cis-Undecaprenyl diphosphate => di-trans,poly-cis-Undecaprenyl phosphate. di-trans,poly-cis-Undecaprenyl diphosphate + H2O <=> di-trans,poly-cis-Undecaprenyl phosphate + Orthophosphate (R05627, EC 3.6.1.27). Catalysed by undecaprenyl-diphosphatase: CDHC03_1165; undecaprenyl-diphosphatase: CDHC03_2085.
* UDP-N-acetyl-D-glucosamine + di-trans,poly-cis-Undecaprenyl phosphate => N-Acetyl-alpha-D-glucosaminyl-diphospho-ditrans,octacis-undecaprenol. UDP-N-acetyl-D-glucosamine + di-trans,poly-cis-Undecaprenyl phosphate <=> N-Acetyl-alpha-D-glucosaminyl-diphospho-ditrans,octacis-undecaprenol + UMP (R12859, EC 2.7.8.33). Catalysed by UDP-GlcNAc:undecaprenyl-phosphate/decaprenyl-phosphate GlcNAc-1-phosphate transferase: rfe (CDHC03_0947).

Name of this pathway: Teichoic acid biosynthesis - Corynebacterium diphtheriae HC03
KEGG pathway cdr00552
Class: Metabolism > Glycan biosynthesis and metabolism

Teichoic acids (TAs) are a class of cell surface glycopolymers found in the cell wall of Gram-positive bacteria. They are anionic polymers consisting of glycerol phosphate (GroP) or ribitol phosphate (RboP) repeat units linked by phosphodiester bonds. There are two types of teichoic acids: wall teichoic acid (WTA), which is attached to peptidoglycan by a disaccharide linkage unit, and lipoteichoic acid (LTA), which is attached to the plasma membrane by the Glc-DAG anchor. The repat units of both WTA and LTA may further be modified by glycosyl residues and/or D-alanine esters, generating structural variations.
